S-adenosylmethioninamine biosynthesis in Amycolatopsis lurida NRRL 2430

Class: Amine and polyamine biosynthesis. Proteins placed by automatic annotation (unreviewed entries).

Sub-pathway: S-adenosylmethioninamine from S-adenosyl-L-methionine
Step 1 of 1: adenosylmethionine decarboxylase (EC 4.1.1.50). Genes: speH (BB31_07675, A0A2P2FYB6)
  S-adenosyl-L-methionine + H(+) = S-adenosyl 3-(methylsulfanyl)propylamine + CO2 [RHEA:15981]
